# Gab1
Organism: Mus musculus (translated from human by orthology)
Identifier: Q9QYY0
Protein name: GRB2-associated-binding protein 1

Regulation collected from pathway and interaction resources:
- Phosphorylation at Tyr242 by Insr [HPRD, KEA, Li2012, PhosphoSite, SIGNOR, phosphoELM; PMID 10978177, 16497976]; Src [HPRD, NCI-PID, PhosphoSite, RLIMS-P, SIGNOR, phosphoELM; PMID 12941962, 19881549]
- Phosphorylation at Tyr259 by Src [HPRD, NCI-PID, PhosphoSite, RLIMS-P, SIGNOR, phosphoELM; PMID 12941962, 19881549]
- Phosphorylation at Tyr285 by Egfr [BEL-Large-Corpus, HPRD, KEA, PhosphoSite, SIGNOR, phosphoELM; PMID 10734310, 10978177, 9890893, 15212693]; Met [BEL-Large-Corpus, HPRD, KEA, PhosphoNetworks, PhosphoSite, SIGNOR, phosphoELM; PMID 10734310, 10978177, 9890893, 15212693]; Insr [BEL-Large-Corpus, HPRD, KEA, PhosphoSite, SIGNOR, phosphoELM; PMID 10734310, 10978177, 9890893]; Met [PhosphoSite, SIGNOR; PMID 10734310]
- Phosphorylation at Tyr307 by Met [HPRD, KEA, Li2012, PhosphoSite, phosphoELM; PMID 10734310, 16497976, 15574420]; Egfr [HPRD, KEA, Li2012, PhosphoSite, SIGNOR, phosphoELM; PMID 10734310, 16497976]; Met [PhosphoSite]
- Phosphorylation at Thr312 by Mapk1 [HPRD, KEA, PhosphoSite, SIGNOR; PMID 15379552]; Mapk3 [HPRD, KEA, PhosphoSite, SIGNOR; PMID 15379552]
- Phosphorylation at Tyr317 by Src [HPRD, NCI-PID, PhosphoSite, SIGNOR, phosphoELM; PMID 12941962, 19881549]
- Phosphorylation at Tyr373 by Egfr [BEL-Large-Corpus, HPRD, KEA, Li2012, PhosphoSite, SIGNOR, phosphoELM; PMID 10978177, 16497976, 17389395, 10734310, 10753869, 9890893, 15212693]; Met [BEL-Large-Corpus, HPRD, KEA, Li2012, PhosphoNetworks, PhosphoSite, phosphoELM; PMID 10978177, 16497976, 17389395, 10734310, 10753869, 9890893, 15212693]; Insr [BEL-Large-Corpus, HPRD, KEA, Li2012, PhosphoSite, SIGNOR, phosphoELM; PMID 10978177, 16497976, 17389395, 10734310, 10753869, 9890893]; Src [HPRD, NCI-PID, PhosphoSite, SIGNOR, phosphoELM; PMID 12941962, 19881549]; Met [PhosphoSite]
- Phosphorylation at Thr382 by Mapk1 [SIGNOR; PMID 15379552]; Mapk3 [SIGNOR; PMID 15379552]
- Phosphorylation at Tyr407 by Met [BEL-Large-Corpus, HPRD, KEA, Li2012, PhosphoSite, phosphoELM; PMID 10734310, 16497976, 17016520, 17389395, 19901323, 10753869, 9890893, 15212693]; Egfr [HPRD, KEA, Li2012, PhosphoSite, SIGNOR, phosphoELM; PMID 10734310, 16497976, 17016520, 17389395, 19901323, 10753869, 9890893]; Met [PhosphoSite]
- Phosphorylation at Tyr448 by Egfr [BEL-Large-Corpus, HPRD, KEA, Li2012, PhosphoSite, SIGNOR, phosphoELM; PMID 10734310, 10978177, 9890893, 15212693]; Met [BEL-Large-Corpus, HPRD, KEA, Li2012, PhosphoNetworks, PhosphoSite, phosphoELM; PMID 10734310, 10978177, 9890893, 15212693]; Insr [HPRD, KEA, Li2012, PhosphoSite, SIGNOR, phosphoELM; PMID 10734310, 10978177, 9890893]; Met [PhosphoSite]
- Phosphorylation at Ser455 by Mapk1 [HPRD, KEA, PhosphoSite, SIGNOR; PMID 15379552]; Mapk3 [HPRD, KEA, PhosphoSite, SIGNOR; PMID 15379552]
- Phosphorylation at Tyr473 by Met [BEL-Large-Corpus, HPRD, KEA, Li2012, PhosphoNetworks, PhosphoSite, phosphoELM; PMID 10734310, 10978177, 9890893, 15212693]; Egfr [HPRD, KEA, Li2012, PhosphoSite, SIGNOR, phosphoELM; PMID 10734310, 10978177, 9890893]; Insr [BEL-Large-Corpus, HPRD, KEA, Li2012, PhosphoSite, SIGNOR, phosphoELM; PMID 10734310, 10978177, 9890893]; Met [PhosphoSite]
- Phosphorylation at Thr477 by Mapk1 [HPRD, KEA, PhosphoNetworks, PhosphoSite, SIGNOR, phosphoELM; PMID 15379552]; Mapk3 [HPRD, KEA, PhosphoSite, SIGNOR, phosphoELM; PMID 15379552]
- Phosphorylation at Ser552 by Mapk1 [HPRD, KEA, SIGNOR; PMID 15379552]; Mapk3 [HPRD, KEA, PhosphoSite, SIGNOR; PMID 15379552]
- Phosphorylation at Ser568 by Mapk1 [SIGNOR; PMID 15379552]; Mapk3 [SIGNOR; PMID 15379552]
- Dephosphorylation at Tyr590 by Ptpn11 [SIGNOR; PMID 10068651]
- Phosphorylation at Tyr590 by Met [BEL-Large-Corpus, HPRD, KEA, Li2012, SIGNOR, phosphoELM; PMID 10734310, 10978177, 9890893, 15212693]; Egfr [HPRD, KEA, Li2012, PhosphoSite, SIGNOR, phosphoELM; PMID 10734310, 10978177, 9890893]; Insr [HPRD, KEA, Li2012, PhosphoSite, SIGNOR, phosphoELM; PMID 10734310, 10978177, 9890893]; Ptpn11 [NCI-PID, SIGNOR; PMID 10068651, 12024020, 15574420]; Met [PhosphoSite, SIGNOR; PMID 10734310]
- Dephosphorylation at Tyr628 by Ptpn11 [SIGNOR; PMID 10068651, 11323411]
- Phosphorylation at Tyr628 by Egfr [BEL-Large-Corpus, HPRD, KEA, Li2012, PhosphoSite, RLIMS-P, SIGNOR, phosphoELM; PMID 10734310, 17016520, 17389395, 20068231, 10978177, 11779868, 9890893]; Met [HPRD, KEA, Li2012, PhosphoSite, SIGNOR, phosphoELM; PMID 10734310, 17016520, 17389395, 20068231, 10978177, 11779868, 9890893]; Insr [HPRD, KEA, Li2012, PhosphoSite, RLIMS-P, SIGNOR, phosphoELM; PMID 10734310, 17016520, 17389395, 20068231, 10978177, 9890893]; Src [HPRD, PhosphoSite, REACH, SIGNOR, phosphoELM; PMID 19881549, 21442024, 26706435]; Ptpn11 [REACH, SIGNOR; PMID 10068651, 11323411, 21442024]; Met [PhosphoSite, SIGNOR; PMID 10734310]; Fer [PhosphoSite]
- Dephosphorylation at Tyr660 by Ptpn11 [SIGNOR; PMID 10068651, 11323411]
- Phosphorylation at Tyr660 by Egfr [BEL-Large-Corpus, HPRD, KEA, Li2012, PhosphoSite, SIGNOR, phosphoELM; PMID 10734310, 16497976, 17389395, 18669648, 10978177, 11779868, 9890893, 15212693]; Met [BEL-Large-Corpus, HPRD, KEA, Li2012, PhosphoNetworks, PhosphoSite, SIGNOR, phosphoELM; PMID 10734310, 16497976, 17389395, 18669648, 10978177, 11779868, 9890893, 15212693]; Insr [BEL-Large-Corpus, HPRD, KEA, PhosphoSite, SIGNOR, phosphoELM; PMID 10734310, 16497976, 17389395, 18669648, 10978177, 9890893]; Ptpn11 [REACH, SIGNOR; PMID 10068651, 11323411, 21442024]; Met [PhosphoSite, SIGNOR; PMID 10734310]